Organism: Chryseobacterium mucoviscidosis. Proteins placed by automatic annotation (unreviewed entries).

Other members. Genes: efp (B0E34_10625, A0A202C1F5)

Pathway: polypeptide chain elongation (protein biosynthesis) in Chryseobacterium mucoviscidosis.
